Capsule polysaccharide biosynthesis in Enterococcus termitis

Class: Capsule biogenesis. Proteins placed by automatic annotation (unreviewed entries).

Member: non-specific protein-tyrosine kinase (EC 2.7.10.2). Genes: BCR25_11735 (A0A1E5G9A8)
  L-tyrosyl-[protein] + ATP = O-phospho-L-tyrosyl-[protein] + ADP + H(+) [RHEA:10596]
